Organism: Caenorhabditis elegans

Inferred computationally, by protein orthology, from the curated human pathway; names of forms and residue numbers follow that pathway's proteins.

Steps in order:

Step 1: Activated PTK6 binds CDKN1B
Inputs: Homologues of p-Y342-PTK6 + CDKN1B:(CDK4:CCND1,(CDK2:CCNE1))
Outputs: p-Y342-PTK6:CDKN1B:(CDK4:CCND1,(CDK2:CCNE1))
Compartment: cytosol
Where:
  Homologues of p-Y342-PTK6 = any of p-Y342-PTK6 (T25B9.5), p-Y342-PTK6 (M176.9), p-Y342-PTK6 (kin-21), p-Y342-PTK6 (kin-5), p-Y342-PTK6 (C35E7.10), p-Y342-PTK6 (F26E4.5), p-Y342-PTK6 (spe-8), p-Y342-PTK6 (T21G5.1), p-Y342-PTK6 (nipi-4), p-Y342-PTK6 (F59A3.8), p-Y342-PTK6 (C25A8.5), p-Y342-PTK6 (C55C3.4), p-Y342-PTK6 (F22B3.8), p-Y342-PTK6 (kin-14), p-Y342-PTK6 (F57B9.8), p-Y342-PTK6 (frk-1), p-Y342-PTK6 (T06C10.3), p-Y342-PTK6 (kin-26), p-Y342-PTK6 (T25B9.4), p-Y342-PTK6 (W01B6.5), p-Y342-PTK6 (ZK622.1), p-Y342-PTK6 (Y47G6A.5), p-Y342-PTK6 (Y52D5A.2), p-Y342-PTK6 (F23C8.7), p-Y342-PTK6 (R11E3.1), p-Y342-PTK6 (K09B11.5), p-Y342-PTK6 (Y69E1A.3)
  p-Y342-PTK6 (T25B9.5): with O4'-phospho-L-tyrosine at 342
  p-Y342-PTK6 (M176.9): with O4'-phospho-L-tyrosine at 342
  p-Y342-PTK6 (kin-21): with O4'-phospho-L-tyrosine at 342
  p-Y342-PTK6 (kin-5): with O4'-phospho-L-tyrosine at 342
  p-Y342-PTK6 (C35E7.10): with O4'-phospho-L-tyrosine at 342
  p-Y342-PTK6 (F26E4.5): with O4'-phospho-L-tyrosine at 342
  p-Y342-PTK6 (spe-8): with O4'-phospho-L-tyrosine at 342
  p-Y342-PTK6 (T21G5.1): with O4'-phospho-L-tyrosine at 342
  p-Y342-PTK6 (nipi-4): with O4'-phospho-L-tyrosine at 342
  p-Y342-PTK6 (F59A3.8): with O4'-phospho-L-tyrosine at 342
  p-Y342-PTK6 (C25A8.5): with O4'-phospho-L-tyrosine at 342
  p-Y342-PTK6 (C55C3.4): with O4'-phospho-L-tyrosine at 342
  p-Y342-PTK6 (F22B3.8): with O4'-phospho-L-tyrosine at 342
  p-Y342-PTK6 (kin-14): with O4'-phospho-L-tyrosine at 342
  p-Y342-PTK6 (F57B9.8): with O4'-phospho-L-tyrosine at 342
  p-Y342-PTK6 (frk-1): with O4'-phospho-L-tyrosine at 342
  p-Y342-PTK6 (T06C10.3): with O4'-phospho-L-tyrosine at 342
  p-Y342-PTK6 (kin-26): with O4'-phospho-L-tyrosine at 342
  p-Y342-PTK6 (T25B9.4): with O4'-phospho-L-tyrosine at 342
  p-Y342-PTK6 (W01B6.5): with O4'-phospho-L-tyrosine at 342
  p-Y342-PTK6 (ZK622.1): with O4'-phospho-L-tyrosine at 342
  p-Y342-PTK6 (Y47G6A.5): with O4'-phospho-L-tyrosine at 342
  p-Y342-PTK6 (Y52D5A.2): with O4'-phospho-L-tyrosine at 342
  p-Y342-PTK6 (F23C8.7): with O4'-phospho-L-tyrosine at 342
  p-Y342-PTK6 (R11E3.1): with O4'-phospho-L-tyrosine at 342
  p-Y342-PTK6 (K09B11.5): with O4'-phospho-L-tyrosine at 342
  p-Y342-PTK6 (Y69E1A.3): with O4'-phospho-L-tyrosine at 342
  CDKN1B:(CDK4:CCND1,(CDK2:CCNE1)) = complex of CCND1:CDK4,(CCNE1:CDK2), cki-2
  CCND1:CDK4,(CCNE1:CDK2) = any of CDK4:CCND1, CCNE:CDK2
  CDK4:CCND1 = complex of cyd-1, CDK4 (cdk-4)
  CCNE:CDK2 = complex of CDK2 (cdk-2), cye-1
  p-Y342-PTK6:CDKN1B:(CDK4:CCND1,(CDK2:CCNE1)) = complex of Homologues of p-Y342-PTK6, CDKN1B:(CDK4:CCND1,(CDK2:CCNE1))
References, PMID: 25733683, 18719096
Follows, from another pathway: ERBB2 promotes PTK6 autophosphorylation
Leads to: step 2

Step 2: PTK6 phosphorylates CDKN1B
Inputs: ATP + p-Y342-PTK6:CDKN1B:(CDK4:CCND1,(CDK2:CCNE1))
Outputs: ADP + Homologues of p-Y342-PTK6 + p-Y88-CDKN1B:(CDK4:CCND1,(CDK2:CCNE1))
Compartment: cytosol
Catalysed by: p-Y342-PTK6:CDKN1B:(CDK4:CCND1,(CDK2:CCNE1)), protein tyrosine kinase activity (active unit: Homologues of p-Y342-PTK6) (EC 2.7.10.2)
Where:
  p-Y88-CDKN1B:(CDK4:CCND1,(CDK2:CCNE1)) = complex of CCND1:CDK4,(CCNE1:CDK2), phospho-cki-2 {O4'-phospho-L-tyrosine at 88}
References, PMID: 17254966, 25733683, 18719096
Leads on, in another pathway, to: Translocation of CDK4/6:CCND complexes from the cytoplasm to the nucleus

Genes (32): C25A8.5, C35E7.10, C55C3.4, F22B3.8, F23C8.7, F26E4.5, F57B9.8, F59A3.8, K09B11.5, M176.9, R11E3.1, T06C10.3, T21G5.1, T25B9.4, T25B9.5, W01B6.5, Y47G6A.5, Y52D5A.2, Y69E1A.3, ZK622.1, cdk-2, cdk-4, cki-2, cyd-1, cye-1, frk-1, kin-14, kin-21, kin-26, kin-5, nipi-4, spe-8

Name of the pathway: PTK6 Regulates Cell Cycle
Reactome R-CEL-8849470; GO: positive regulation of cell cycle (GO:0045787)

Part of: Signaling by PTK6

References, PMID: 20162673, 25733683